L-methionine biosynthesis via salvage pathway in Acetobacter aceti

Class: Amino-acid biosynthesis. Proteins placed by automatic annotation (unreviewed entries).

Sub-pathway: S-methyl-5-thio-alpha-D-ribose 1-phosphate from S-methyl-5'-thioadenosine (phosphorylase route)
Step 1 of 1: S-methyl-5'-thioadenosine phosphorylase (EC 2.4.2.28). Genes: mtnP (A0U92_00365, A0A1U9KCD9)
  S-methyl-5'-thioadenosine + phosphate = 5-(methylsulfanyl)-alpha-D-ribose 1-phosphate + adenine [RHEA:11852]

Sub-pathway: L-methionine from S-methyl-5-thio-alpha-D-ribose 1-phosphate
Step 1 of 6: S-methyl-5-thioribose-1-phosphate isomerase (EC 5.3.1.23). Genes: mtnA (A0U92_08025, A0A1U9KG03)
  5-(methylsulfanyl)-alpha-D-ribose 1-phosphate = 5-(methylsulfanyl)-D-ribulose 1-phosphate [RHEA:19989]
  5-deoxy-alpha-D-ribose 1-phosphate = 5-deoxy-D-ribulose 1-phosphate [RHEA:61296]
Step 2 of 6: methylthioribulose 1-phosphate dehydratase (EC 4.2.1.109). Genes: mtnB (A0U92_00770, A0A1U9KCI6)
  5-(methylsulfanyl)-D-ribulose 1-phosphate = 5-methylsulfanyl-2,3-dioxopentyl phosphate + H2O [RHEA:15549]
Step 3 of 6: acireductone synthase (EC 3.1.3.77). Genes: mtnC (A0U92_00760, A0A1U9KCJ2)
  5-methylsulfanyl-2,3-dioxopentyl phosphate + H2O = 1,2-dihydroxy-5-(methylsulfanyl)pent-1-en-3-one + phosphate [RHEA:21700]
Step 5 of 6: acireductone dioxygenase (Fe(2+)-requiring) (EC 1.13.11.54); acireductone dioxygenase (Ni(2+)-requiring) (EC 1.13.11.53). Genes: mtnD (A0U92_00765, A0A1U9KCK4)
  1,2-dihydroxy-5-(methylsulfanyl)pent-1-en-3-one + O2 = 4-methylsulfanyl-2-oxobutanoate + formate + 2 H(+) [RHEA:24504]
  1,2-dihydroxy-5-(methylsulfanyl)pent-1-en-3-one + O2 = 3-(methylsulfanyl)propanoate + CO + formate + 2 H(+) [RHEA:14161]
